MapMan bin: Protein homeostasis > protein quality control > ribosome-associated chaperone activities > NAC chaperone heterodimer > subunit beta
Species: Digitaria exilis
Database: MapMan bin assignment (PLAZA 5.0)
Identifier: 19.1.2.1.2
Parent bin: Protein homeostasis > protein quality control > ribosome-associated chaperone activities > NAC chaperone heterodimer

Genes assigned to this bin (6):
Dexi9A01G0001030, Dexi9A01G0020290, Dexi9B01G0000930, Dexi9B01G0019820, Dexi9B01G0048970, DexiUA01G0021480
